IMP biosynthesis via de novo pathway in Paracoccus halophilus

Class: Purine metabolism. Proteins placed by automatic annotation (unreviewed entries).

Sub-pathway: IMP from 5-formamido-1-(5-phospho-D-ribosyl)imidazole-4-carboxamide
Step 1 of 1: IMP cyclohydrolase (EC 3.5.4.10); phosphoribosylaminoimidazolecarboxamide formyltransferase (EC 2.1.2.3). Genes: purH (IT41_03860, A0A099F6S1)
  IMP + H2O = 5-formamido-1-(5-phospho-D-ribosyl)imidazole-4-carboxamide [RHEA:18445]
  (6R)-10-formyltetrahydrofolate + 5-amino-1-(5-phospho-beta-D-ribosyl)imidazole-4-carboxamide = 5-formamido-1-(5-phospho-D-ribosyl)imidazole-4-carboxamide + (6S)-5,6,7,8-tetrahydrofolate [RHEA:22192]

Sub-pathway: N(1)-(5-phospho-D-ribosyl)glycinamide from 5-phospho-alpha-D-ribose 1-diphosphate
Step 1 of 2: amidophosphoribosyltransferase (EC 2.4.2.14). Genes: purF (IT41_02635, A0A099F7K6)
  5-phospho-beta-D-ribosylamine + L-glutamate + diphosphate = 5-phospho-alpha-D-ribose 1-diphosphate + L-glutamine + H2O [RHEA:14905]
Step 2 of 2: phosphoribosylamine--glycine ligase (EC 6.3.4.13). Genes: purD (IT41_02970, A0A099F7P7)
  5-phospho-beta-D-ribosylamine + glycine + ATP = N(1)-(5-phospho-beta-D-ribosyl)glycinamide + ADP + phosphate + H(+) [RHEA:17453]

Sub-pathway: N(2)-formyl-N(1)-(5-phospho-D-ribosyl)glycinamide from N(1)-(5-phospho-D-ribosyl)glycinamide (10-formyl THF route)
Step 1 of 1: phosphoribosylglycinamide formyltransferase 1 (EC 2.1.2.2). Genes: purN (IT41_12115, A0A099F048)
  N(1)-(5-phospho-beta-D-ribosyl)glycinamide + (6R)-10-formyltetrahydrofolate = N(2)-formyl-N(1)-(5-phospho-beta-D-ribosyl)glycinamide + (6S)-5,6,7,8-tetrahydrofolate + H(+) [RHEA:15053]

Sub-pathway: 5-amino-1-(5-phospho-D-ribosyl)imidazole from N(2)-formyl-N(1)-(5-phospho-D-ribosyl)glycinamide
Step 1 of 2: phosphoribosylformylglycinamidine synthase (EC 6.3.5.3). Genes: purS (IT41_08720, A0A099F3H8), purL (IT41_01780, A0A099F830)
  N(2)-formyl-N(1)-(5-phospho-beta-D-ribosyl)glycinamide + L-glutamine + ATP + H2O = 2-formamido-N(1)-(5-O-phospho-beta-D-ribosyl)acetamidine + L-glutamate + ADP + phosphate + H(+) [RHEA:17129]
Step 1 of 2: phosphoribosylformylglycinamidine synthase (EC 6.3.5.3); glutaminase (EC 3.5.1.2). Genes: purQ (IT41_05930, A0A099F4E9)
  N(2)-formyl-N(1)-(5-phospho-beta-D-ribosyl)glycinamide + L-glutamine + ATP + H2O = 2-formamido-N(1)-(5-O-phospho-beta-D-ribosyl)acetamidine + L-glutamate + ADP + phosphate + H(+) [RHEA:17129]
  L-glutamine + H2O = L-glutamate + NH4(+) [RHEA:15889]
Step 2 of 2: phosphoribosylformylglycinamidine cyclo-ligase (EC 6.3.3.1). Genes: purM (IT41_12110, A0A099F0V3)
  2-formamido-N(1)-(5-O-phospho-beta-D-ribosyl)acetamidine + ATP = 5-amino-1-(5-phospho-beta-D-ribosyl)imidazole + ADP + phosphate + H(+) [RHEA:23032]

Sub-pathway: 5-amino-1-(5-phospho-D-ribosyl)imidazole-4-carboxylate from 5-amino-1-(5-phospho-D-ribosyl)imidazole (N5-CAIR route)
Step 1 of 2: 5-(carboxyamino)imidazole ribonucleotide synthase (EC 6.3.4.18). Genes: purK (IT41_09520, A0A099F336)
  5-amino-1-(5-phospho-beta-D-ribosyl)imidazole + hydrogencarbonate + ATP = 5-carboxyamino-1-(5-phospho-D-ribosyl)imidazole + ADP + phosphate + 2 H(+) [RHEA:19317]
Step 2 of 2: 5-(carboxyamino)imidazole ribonucleotide mutase (EC 5.4.99.18). Genes: purE (IT41_09525, A0A099F2V0)
  5-carboxyamino-1-(5-phospho-D-ribosyl)imidazole + H(+) = 5-amino-1-(5-phospho-D-ribosyl)imidazole-4-carboxylate [RHEA:13193]

Sub-pathway: 5-amino-1-(5-phospho-D-ribosyl)imidazole-4-carboxamide from 5-amino-1-(5-phospho-D-ribosyl)imidazole-4-carboxylate
Step 1 of 2: phosphoribosylaminoimidazolesuccinocarboxamide synthase (EC 6.3.2.6). Genes: purC (IT41_08715, A0A099F3C6)
  5-amino-1-(5-phospho-D-ribosyl)imidazole-4-carboxylate + L-aspartate + ATP = (2S)-2-[5-amino-1-(5-phospho-beta-D-ribosyl)imidazole-4-carboxamido]succinate + ADP + phosphate + 2 H(+) [RHEA:22628]
Step 2 of 2: adenylosuccinate lyase (EC 4.3.2.2). Genes: IT41_11325 (A0A099F093)
  N(6)-(1,2-dicarboxyethyl)-AMP = fumarate + AMP [RHEA:16853]
  (2S)-2-[5-amino-1-(5-phospho-beta-D-ribosyl)imidazole-4-carboxamido]succinate = 5-amino-1-(5-phospho-beta-D-ribosyl)imidazole-4-carboxamide + fumarate [RHEA:23920]

Sub-pathway: formate from 10-formyl-5,6,7,8-tetrahydrofolate
Step 1 of 1: formyltetrahydrofolate deformylase (EC 3.5.1.10). Genes: purU (IT41_16870, A0A099EXH5), purU (IT41_10610, A0A099F0X5), purU (IT41_00255, A0A099F8U5)
  (6R)-10-formyltetrahydrofolate + H2O = (6S)-5,6,7,8-tetrahydrofolate + formate + H(+) [RHEA:19833]
